Nicotinate and nicotinamide metabolism in unclassified Clostridiales 4 (metagenomic species pangenome msp_0807)
Subsystem of Gut microbiome atlas model msp_0807, a genome-scale metabolic model of unclassified Clostridiales 4 (metagenomic species pangenome msp_0807). It holds 13 reactions.
The model file names no subsystems; reactions are grouped by the subsystem or pathway that their identifiers have in BiGG, VMH, KEGG or MetaCyc, so a group may be only a fragment of its pathway.

- ATP + NAD -> NADP + ADP in the cytosol. ATP:NAD+ 2'-phosphotransferase (EC 2.7.1.23), no gene assigned.
- ATP + Nicotinamide ribonucleotide <-> NAD + PPi in the cytosol. ATP:nicotinamide-nucleotide adenylyltransferase (EC 2.7.7.1, 2.7.7.18), no gene assigned.
- O2 + L-Aspartate -> H2O2 + H+ + Iminoaspartate in the cytosol. L-aspartate oxidase (EC 1.4.3.16), no gene assigned.
- H2O + Nicotinamide ribonucleotide -> NH3 + Nicotinate ribonucleotide in the cytosol. Nicotinamide-D-ribonucleotide amidohydrolase (EC 3.5.1.42), no gene assigned.
- PPi + Nicotinate ribonucleotide <-> H+ + PRPP + Niacin in the cytosol. Nicotinate D-ribonucleotide:pyrophosphate phosphoribosyltransferase (EC 2.4.2.11), no gene assigned.
- Phosphate + Nicotinate D-ribonucleoside <-> Niacin + Ribose 1-phosphate in the cytosol. Nicotinate D-ribonucleoside:orthophosphate ribosyltransferase (EC 2.4.2.1), no gene assigned.
- Phosphate + N-Ribosylnicotinamide <-> Nicotinamide + Ribose 1-phosphate in the cytosol. N-Ribosylnicotinamide:orthophosphate ribosyltransferase (EC 2.4.2.1), no gene assigned.
- H2O + Nicotinamide -> NH3 + Niacin in the cytosol. Nicotinamide amidohydrolase (EC 3.5.1.19), no gene assigned.
- ATP + Nicotinate ribonucleotide <-> PPi + Deamido-NAD in the cytosol. ATP:nicotinamide-nucleotide adenylyltransferase (EC 2.7.7.1, 2.7.7.18), no gene assigned.
- H2O + ATP + L-Glutamine + Deamido-NAD -> NAD + PPi + AMP + L-Glutamate in the cytosol. Deamido-NAD+:L-glutamine amido-ligase (AMP-forming) (EC 6.3.5.1), no gene assigned.
- H2O + Nicotinate ribonucleotide -> Phosphate + H+ + Nicotinate D-ribonucleoside in the cytosol. Nicotinate D-ribonucleotide phosphohydrolase (EC 3.1.3.5), no gene assigned.
- H2O + Nicotinamide ribonucleotide -> Phosphate + H+ + N-Ribosylnicotinamide in the cytosol. Nicotinamide ribonucleotide phosphohydrolase (EC 3.1.3.5), no gene assigned.
- H2O + Maleamate -> NH3 + Maleate in the cytosol. Pyrazinamidase (EC 3.5.1.-), no gene assigned.